1-deoxy-D-xylulose 5-phosphate biosynthesis in Photobacterium ganghwense

Class: Metabolic intermediate biosynthesis. Proteins placed by automatic annotation (unreviewed entries).

Sub-pathway: 1-deoxy-D-xylulose 5-phosphate from D-glyceraldehyde 3-phosphate and pyruvate
Step 1 of 1: 1-deoxy-D-xylulose-5-phosphate synthase (EC 2.2.1.7). Genes: dxs (ABT57_04160, A0A0J1K9S6)
  D-glyceraldehyde 3-phosphate + pyruvate + H(+) = 1-deoxy-D-xylulose 5-phosphate + CO2 [RHEA:12605]
